# RNA processing > RNA surveillance > exosome complex > associated co-factor activities > exoribonuclease (Dis3/RRP44)

Organism: Malus domestica
Source: MapMan bin assignment (PLAZA 5.0)

Genes assigned to this bin (2):
- MD15G1229000
- MD02G1113900

Identifier: 16.4.1.2.2
Parent bin: RNA processing > RNA surveillance > exosome complex > associated co-factor activities
